Lipoprotein biosynthesis (diacylglyceryl transfer) in Mycoplasmopsis bovis PG45

Class: Protein modification. Proteins placed by automatic annotation (unreviewed entries).

Member: phosphatidylglycerol--prolipoprotein diacylglyceryl transferase (EC 2.5.1.145). Genes: lgt (MBOVPG45_0101, A0A454APL5)
  L-cysteinyl-[prolipoprotein] + a 1,2-diacyl-sn-glycero-3-phospho-(1'-sn-glycerol) = an S-1,2-diacyl-sn-glyceryl-L-cysteinyl-[prolipoprotein] + sn-glycerol 1-phosphate + H(+) [RHEA:56712]
